# Lipid metabolism > fatty acid biosynthesis > endoplasmic reticulum-localized fatty acid elongase (FAE) system > fatty acid elongation complex

Organism: Quercus lobata
Source: MapMan bin assignment (PLAZA 5.0)

Lipid metabolism > fatty acid biosynthesis > endoplasmic reticulum-localized fatty acid elongase (FAE) system > fatty acid elongation complex > 3-ketoacyl-CoA reductase (KCR) (2):
LOC115982358, QL03p055902

Lipid metabolism > fatty acid biosynthesis > endoplasmic reticulum-localized fatty acid elongase (FAE) system > fatty acid elongation complex > enoyl-CoA reductase (ECR) (2):
- CER10 (3-oxo-5-alpha-steroid 4-dehydrogenase family protein)
- QL07p048136

Lipid metabolism > fatty acid biosynthesis > endoplasmic reticulum-localized fatty acid elongase (FAE) system > fatty acid elongation complex > condensing enzyme activities (29):
KCS1, LOC115954422, LOC115954429, LOC115954464, LOC115957682, LOC115957941, LOC115958553, LOC115958894, LOC115963282, LOC115967488, LOC115969288, LOC115969393, LOC115971823, LOC115974345, LOC115975015, LOC115977012, LOC115979931, LOC115988101, LOC115990533, LOC115994863, LOC115995449, QL06p009658, QL07p008310, QL08p009680, QL08p009683,
QL09p011132, QL11p000281, QL11p018549, QL11p047742

Identifier: 5.1.6.1
Parent bin: Lipid metabolism > fatty acid biosynthesis > endoplasmic reticulum-localized fatty acid elongase (FAE) system
Child terms with annotated genes: Lipid metabolism > fatty acid biosynthesis > endoplasmic reticulum-localized fatty acid elongase (FAE) system > fatty acid elongation complex > 3-ketoacyl-CoA reductase (KCR) (2); Lipid metabolism > fatty acid biosynthesis > endoplasmic reticulum-localized fatty acid elongase (FAE) system > fatty acid elongation complex > enoyl-CoA reductase (ECR) (2); Lipid metabolism > fatty acid biosynthesis > endoplasmic reticulum-localized fatty acid elongase (FAE) system > fatty acid elongation complex > condensing enzyme activities (29)
